A KEGG organism pathway
Organism: Halorhabdus tiamatea (Prokaryotes > Archaea > Methanobacteriota > Halorhabdus)
Genes are placed on KEGG's reference pathway by orthology. The organism may not use every step.
Only part of this genome's gene assignments is listed here.

Genes:
* HTIA_2711: proteasome subunit alpha, archaeal [K03432; EC 3.4.25.1]
* HTIA_2410: proteasome beta subunit [K03433; EC 3.4.25.1]

Name of this pathway: Proteasome - Halorhabdus tiamatea
KEGG pathway hti03050
Class: Genetic Information Processing > Folding, sorting and degradation

The proteasome is a protein-destroying apparatus involved in many essential cellular functions, such as regulation of cell cycle, cell differentiation, signal transduction pathways, antigen processing for appropriate immune responses, stress signaling, inflammatory responses, and apoptosis. It is capable of degrading a variety of cellular proteins in a rapid and timely fashion and most substrate proteins are modified by ubiquitin before their degradation by the proteasome. The proteasome is a large protein complex consisting of a proteolytic core called the 20S particle and ancillary factors that regulate its activity in various ways. The most common form is the 26S proteasome containing one 20S core particle and two 19S regulatory particles that enable the proteasome to degrade ubiquitinated proteins by an ATP-dependent mechanism. Another form is the immunoproteasome containing two 11S regulatory particles, PA28 alpha and PA28 beta, which are induced by interferon gamma under the conditions of intensified immune response. Other regulatory particles include PA28 gamma and PA200. Although PA28 gamma also belongs to a family of activators of the 20S proteasome, it is localized within the nucleus and forms a homoheptamer. PA28 gamma has been implicated in the regulation of cell cycle progression and apoptosis. PA200 has been identified as a large nuclear protein that stimulates proteasomal hydrolysis of peptides.
